Chorismate biosynthesis in Paenibacillus lautus

Class: Metabolic intermediate biosynthesis. Proteins placed by automatic annotation (unreviewed entries).

Sub-pathway: chorismate from D-erythrose 4-phosphate and phosphoenolpyruvate
Step 2 of 7: 3-dehydroquinate synthase (EC 4.2.3.4). Genes: aroB (D5F53_18625, A0A385TVD8)
  7-phospho-2-dehydro-3-deoxy-D-arabino-heptonate = 3-dehydroquinate + phosphate [RHEA:21968]
Step 3 of 7: 3-dehydroquinate dehydratase (EC 4.2.1.10). Genes: aroQ (D5F53_19215, A0A385TLC7)
  3-dehydroquinate = 3-dehydroshikimate + H2O [RHEA:21096]
Step 4 of 7: shikimate dehydrogenase (NADP(+)) (EC 1.1.1.25). Genes: aroE (D5F53_21100, A0A385TPX5)
  shikimate + NADP(+) = 3-dehydroshikimate + NADPH + H(+) [RHEA:17737]
Step 5 of 7: shikimate kinase (EC 2.7.1.71). Genes: aroK (D5F53_20135, A0A385TRT8)
  shikimate + ATP = 3-phosphoshikimate + ADP + H(+) [RHEA:13121]
Step 6 of 7: 3-phosphoshikimate 1-carboxyvinyltransferase (EC 2.5.1.19). Genes: aroA (D5F53_20125, A0A385TSG0)
  3-phosphoshikimate + phosphoenolpyruvate = 5-O-(1-carboxyvinyl)-3-phosphoshikimate + phosphate [RHEA:21256]
Step 7 of 7: chorismate synthase (EC 4.2.3.5). Genes: aroC (D5F53_18630, A0A385TNI1), aroC (D5F53_28510, A0A385TTG4)
  5-O-(1-carboxyvinyl)-3-phosphoshikimate = chorismate + phosphate [RHEA:21020]
